A KEGG organism pathway
Organism: Xiphophorus hellerii (green swordtail) (Eukaryotes > Animals > Fishes > other Teleostei)
The steps and any description are KEGG's general ones. This genome's genes are matched to them by orthology.

[Reaction sequence 1 (genes listed for only part of it)]
1. L-Aspartate => Iminoaspartate. L-Aspartate + NAD+ <=> Iminoaspartate + NADH + H+ (R07410, EC 1.4.1.21). Catalysed by aspartate dehydrogenase: aspdh (116735650). Alternatively: L-Aspartate + NADP+ <=> Iminoaspartate + NADPH + H+ (R07407, EC 1.4.1.21). Catalysed by aspartate dehydrogenase: aspdh.
2. Iminoaspartate => Quinolinate. Reaction R04292. No gene is listed for this step.
3. Quinolinate => Nicotinate D-ribonucleotide. Nicotinate D-ribonucleotide + Diphosphate + CO2 <=> Quinolinate + 5-Phospho-alpha-D-ribose 1-diphosphate (R03348, EC 2.4.2.19). Catalysed by nicotinate-nucleotide pyrophosphorylase (carboxylating): qprt (116719503).
4. Nicotinate D-ribonucleotide <=> Deamino-NAD+. ATP + Nicotinate D-ribonucleotide <=> Diphosphate + Deamino-NAD+ (R03005, EC 2.7.7.1, 2.7.7.18). Catalysed by nicotinamide mononucleotide adenylyltransferase: nmnat2 (116721016), nmnat3 (116721783), nmnat1 (116725962).
5. Deamino-NAD+ => NAD+. ATP + Deamino-NAD+ + L-Glutamine + H2O <=> AMP + Diphosphate + NAD+ + L-Glutamate (R00257, EC 6.3.5.1). Catalysed by NAD+ synthase (glutamine-hydrolysing): nadsyn1 (116719084).

[Further reactions]
  Nicotinate D-ribonucleotide <=> Nicotinate. Nicotinate D-ribonucleotide + Diphosphate + ADP + Orthophosphate <=> Nicotinate + 5-Phospho-alpha-D-ribose 1-diphosphate + ATP + H2O + H+ (R01724, EC 6.3.4.21). Catalysed by nicotinate phosphoribosyltransferase: naprt (116725416).
  Nicotinate D-ribonucleotide => Nicotinate D-ribonucleoside. Nicotinate D-ribonucleotide + H2O <=> Nicotinate D-ribonucleoside + Orthophosphate (R03346, EC 3.1.3.5). Catalysed by 5'-nucleotidase: 116707950, 116709452, nt5c2a (116713090), nt5c2b (116719384), nt5c2l1 (116724877), nt5m (116726784), nt5c1aa (116731152), nt5c1bb (116734360); 5'-nucleotidase: nt5e (116733911).
  Nicotinate D-ribonucleoside <=> Nicotinate. Nicotinate D-ribonucleoside + Orthophosphate <=> Nicotinate + alpha-D-Ribose 1-phosphate + H+ (R02295, EC 2.4.2.1). Catalysed by purine-nucleoside phosphorylase: pnp6 (116710177), pnp4a (116711185), pnp4b (116717892), pnp5b (116721997), pnp5a (116733501).
  Nicotinate D-ribonucleoside => Nicotinate D-ribonucleotide. Nicotinate D-ribonucleotide + ADP <=> Nicotinate D-ribonucleoside + ATP (R03347, EC 2.7.1.173). Catalysed by nicotinamide/nicotinate riboside kinase: mibp2 (116718677), 116721871, mibp (116725687), nmrk1 (116729121).
  Deamino-NAD+ => Nicotinate D-ribonucleotide. Deamino-NAD+ + H2O <=> AMP + Nicotinate D-ribonucleotide (R03004, EC 3.6.1.22, 3.6.1.9). Catalysed by ectonucleotide pyrophosphatase/phosphodiesterase family member 1/3: 116730663, enpp1 (116733846); NAD+ diphosphatase: nudt13 (116726900), nudt12 (116729713).
  NAD+ => Nicotinamide. NAD+ + H2O <=> Nicotinamide + ADP-ribose (R00102, EC 3.2.2.6). Catalysed by ADP-ribosyl cyclase 1: 116711401, 116711499, 116711986; NAD(+) hydrolase SARM1: sarm1 (116708143).
  1-Methylnicotinamide => N1-Methyl-4-pyridone-5-carboxamide. 1-Methylnicotinamide + Oxygen + H2O <=> N1-Methyl-4-pyridone-5-carboxamide + Hydrogen peroxide + H+ (R04085, EC 1.2.3.1). Catalysed by aldehyde oxidase: aox6 (116716236).
  1-Methylnicotinamide => N1-Methyl-2-pyridone-5-carboxamide. 1-Methylnicotinamide + Oxygen + H2O <=> N1-Methyl-2-pyridone-5-carboxamide + Hydrogen peroxide + H+ (R08408, EC 1.2.3.1). Catalysed by aldehyde oxidase: aox6.
  NAD+ => Nicotinamide D-ribonucleotide. NAD+ + H2O <=> AMP + Nicotinamide D-ribonucleotide (R00103, EC 3.6.1.22, 3.6.1.9). Catalysed by ectonucleotide pyrophosphatase/phosphodiesterase family member 1/3: 116730663, enpp1; NAD+ diphosphatase: nudt13, nudt12.
  Nicotinamide D-ribonucleotide <=> NAD+. ATP + Nicotinamide D-ribonucleotide <=> Diphosphate + NAD+ (R00137, EC 2.7.7.1, 2.7.7.18). Catalysed by nicotinamide mononucleotide adenylyltransferase: nmnat2, nmnat3, nmnat1.
  NAD+ => NADP+. ATP + NAD+ <=> ADP + NADP+ (R00104, EC 2.7.1.23). Catalysed by NAD+ kinase: 116716665, nadkb (116722062), nadk2 (116723890), nadka (116724849).
  NADP+ => Nicotinamide. NADP+ + Nicotinate <=> Nicotinamide + Nicotinic acid adenine dinucleotide phosphate (R00119, EC 2.4.99.20). Catalysed by ADP-ribosyl cyclase 1: 116711401, 116711499, 116711986.
  NAD+ => Nicotinamide. NAD+ + Histone N6-acetyl-L-lysine + H2O <=> Nicotinamide + Histone-L-lysine + O-Acetyl-ADP-ribose + H+ (R10633, EC 2.3.1.286). Catalysed by NAD-dependent protein deacetylase sirtuin 1: sirt1 (116713492); NAD-dependent protein deacetylase sirtuin 2: sirt2 (116737346); NAD-dependent protein deacetylase sirtuin 3: sirt3 (116719278); NAD-dependent protein deacetylase/lipoamidase sirtuin 4: sirt4 (116710879); NAD-dependent protein deacetylase sirtuin 5: 116722025, sirt5 (116725420); NAD-dependent protein deacetylase sirtuin 6: sirt6 (116721789); NAD-dependent protein deacetylase sirtuin 7: sirt7 (116720757).
  NAD+ => Nicotinamide. NAD+ + Protein N6-acetyl-L-lysine + H2O <=> Nicotinamide + Protein lysine + O-Acetyl-ADP-ribose + H+ (R10634, EC 2.3.1.286). Catalysed by NAD-dependent protein deacetylase sirtuin 1: sirt1; NAD-dependent protein deacetylase sirtuin 2: sirt2; NAD-dependent protein deacetylase sirtuin 3: sirt3; NAD-dependent protein deacetylase/lipoamidase sirtuin 4: sirt4; NAD-dependent protein deacetylase sirtuin 5: 116722025, sirt5; NAD-dependent protein deacetylase sirtuin 6: sirt6; NAD-dependent protein deacetylase sirtuin 7: sirt7.
  NAD+ <=> NADP+. NADPH + NAD+ + H+ <=> NADP+ + NADH + H+ (R13176, EC 7.1.1.1). Catalysed by proton-translocating NAD(P)+ transhydrogenase: nnt2 (116718428), nnt (116724158).
  Nicotinamide D-ribonucleotide <=> Nicotinamide. Nicotinamide D-ribonucleotide + Diphosphate <=> Nicotinamide + 5-Phospho-alpha-D-ribose 1-diphosphate (R01271, EC 2.4.2.12). Catalysed by nicotinamide phosphoribosyltransferase: nampt2 (116710812), nampt1 (116737127).
  Nicotinamide D-ribonucleotide => Nicotinamide-beta-riboside. Nicotinamide D-ribonucleotide + H2O <=> Nicotinamide-beta-riboside + Orthophosphate (R02323, EC 3.1.3.5). Catalysed by 5'-nucleotidase: 116707950, 116709452, nt5c2a, nt5c2b, nt5c2l1, nt5m, nt5c1aa, nt5c1bb; 5'-nucleotidase: nt5e.
  Nicotinamide-beta-riboside <=> Nicotinamide. Nicotinamide-beta-riboside + Orthophosphate <=> Nicotinamide + alpha-D-Ribose 1-phosphate (R02294, EC 2.4.2.1). Catalysed by purine-nucleoside phosphorylase: pnp6, pnp4a, pnp4b, pnp5b, pnp5a.
  Nicotinamide-beta-riboside => Nicotinamide D-ribonucleotide. ATP + Nicotinamide-beta-riboside <=> ADP + Nicotinamide D-ribonucleotide (R02324, EC 2.7.1.22). Catalysed by nicotinamide/nicotinate riboside kinase: mibp2, 116721871, mibp, nmrk1.

[Compounds on the reference map, across all species]
NAD+; NADP+; Pyruvate; Succinate; L-Aspartate; Glycerone phosphate; Fumarate; Nicotinamide; Propanoate; Succinate semialdehyde; Nicotinate; 4-Aminobutanoate; Nicotinamide D-ribonucleotide; Nicotine; Deamino-NAD+; 2,3-Dimethylmaleate; 6-Hydroxynicotinate; (S)-6-Hydroxynicotine; 2,5-Dihydroxypyridine; Nicotinate D-ribonucleotide; 6-Hydroxypseudooxynicotine; Maleic acid; Maleamate; Methylitaconate; 1-Methylnicotinamide; 2-Methyleneglutarate; (R)-6-Hydroxynicotine; 2,6-Dihydroxypyridine; Nicotinamide-beta-riboside; 2,3,6-Trihydroxypyridine; (2R,3S)-2,3-Dimethylmalate; Quinolinate; 6-Oxo-1,4,5,6-tetrahydronicotinate; Nicotinurate; Iminoaspartate; Nicotinate D-ribonucleoside; N1-Methyl-2-pyridone-5-carboxamide; N1-Methyl-4-pyridone-5-carboxamide; 1-Methylpyrrolinium; 2,6-Dihydroxynicotinate; 2,6-Dihydroxypseudooxynicotine; 4-Methylaminobutyrate; 2,6-Dihydroxy-N-methylmyosmine; Blue pigment; 2-Formylglutarate; (R)-Nicotine; (S)-2-(Hydroxymethyl)glutarate; N-Formylmaleamic acid; 4-Oxo-1-(3-pyridyl)-1-butanone; 3-Succinoylpyridine; 6-Hydroxy-3-succinoylpyridine; Pseudooxynicotine; 3,3'-Bipyridine-2,2',5,5',6,6'-hexol; N-Methylmyosmine; 5-(6-Hydroxypyridin-3-yl)-1-methyl-3,4-dihydro-2H-pyrrol-1-ium

This pathway is Nicotinate and nicotinamide metabolism - Xiphophorus hellerii (green swordtail).
KEGG pathway xhe00760
Class: Metabolism > Metabolism of cofactors and vitamins

[Modules complete in this genome]
  NAD biosynthesis, tryptophan => quinolinate => NAD (M00912)

[Related pathways]
  Citrate cycle (TCA cycle); Alanine, aspartate and glutamate metabolism; Tryptophan metabolism; Pyruvate metabolism; C5-Branched dibasic acid metabolism
